EMBL GEMs Nitrosomonas communis Nm2, a genome-scale metabolic model of Nitrosomonas communis Nm2: subsystems with one or two reactions
The model file names no subsystems; reactions are grouped by the subsystem or pathway that their identifiers have in BiGG, VMH, KEGG or MetaCyc, so a group may be only a fragment of its pathway.

Benzoate degradation
- Coenzyme A + 3-Oxoadipyl-CoA => Acetyl-CoA + Succinyl-CoA in the cytosol. 3-oxoadipyl-CoA thiolase (EC 2.3.1.174), encoded by WP_082110557.1.

Urea cycle and metabolism of amino groups
- 4-Aminobutanal + H2O + Nicotinamide adenine dinucleotide phosphate => 4-Aminobutanoate + 2 H+ + Nicotinamide adenine dinucleotide phosphate - reduced in the cytosol. 4-Aminobutyraldehyde:NAD+ oxidoreductase (EC 1.2.1.3), no gene assigned.

Tyrosine metabolism
- H2O + Nicotinamide adenine dinucleotide + 2-Hydroxy-5-carboxymethylmuconate-Semialdehyde => 2 H+ + Nicotinamide adenine dinucleotide - reduced + 5-Carboxymethyl-2-hydroxymuconate in the cytosol. 4 carboxy 2 hydroxymuconate 6 semialdehyde dehydrogenase (EC 1.2.1.60), no gene assigned.
- H+ + 5-Carboxy-2-oxohept-3-enedioate => CO2 + 2-Hydroxyhepta-2-4-dienedioate in the cytosol. 5 carboxy 2 oxohept 3 enedioate decarboxylation, no gene assigned.

Aminosugars metabolism
- N-Acetyl-D-glucosamine 6-phosphate <=> N-Acetyl-D-glucosamine 1-phosphate in the cytosol. Phosphoacetylglucosamine mutase (EC 5.4.2.3), no gene assigned.

Nucleotides and nucleic acids
- ATP + Deoxycytidine => ADP + DCMP + H+ in the cytosol. Deoxycytidine kinase (EC 2.7.1.145, 2.7.1.213, 2.7.1.74), no gene assigned.
- ATP + Deoxyinosine => ADP + DIMP in the cytosol. Deoxyinosine kinase, encoded by WP_046849914.1.

Purine synthesis
- Adenosine + GTP => AMP + GDP + H+ in the cytosol. Adenosine kinase, encoded by WP_046850743.1.
- Adenosine + DGTP => AMP + DGDP + H+ in the cytosol. Adenosine kinase, encoded by WP_046850743.1.

Coenzymes and prosthetic groups
- 5-amino-1-(5-phospho-D-ribosyl)imidazole + H2O => 4-Amino-5-hydroxymethyl-2-methylpyrimidine + Glycolaldehyde + 0.5 O2 + Phosphate in the cytosol. 4 amino 5 hydroxymethyl 2 methylpyrimidine synthetase, encoded by WP_046849919.1.

Purine metabolism (De novo)
- 5-amino-1-(5-phospho-D-ribosyl)imidazole + ATP + CO2 + H2O => 5-amino-1-(5-phospho-D-ribosyl)imidazole-4-carboxylate + ADP + 2 H+ + Phosphate in the cytosol. Phosphoribosylaminoimidazole carboxylase  ATP dependent, encoded by WP_046850757.1 and WP_046850758.1.

TCA cycle
- Nicotinamide adenine dinucleotide + Dihydrolipoamide => H+ + Nicotinamide adenine dinucleotide - reduced + Lipoamide in the cytosol. Pyruvate dehydrogenase (dihydrolipoamide dehydrogenase) reversible (EC 1.8.1.4), encoded by WP_046849184.1 or WP_046850927.1.
- 2-Oxoglutarate + H+ + Lipoamide <=> CO2 + S Succinyldihydrolipoamide in the cytosol. Oxoglutarate dehydrogenase (lipoamide) (EC 1.2.4.2), encoded by WP_046851067.1.

Amino Acid Metabolism
- L-Alanine + H2O + Nicotinamide adenine dinucleotide => H+ + Nicotinamide adenine dinucleotide - reduced + Ammonium + Pyruvate in the cytosol. L-alanine dehydrogenase (EC 1.4.1.1), encoded by WP_046850248.1.
- N2-Acetyl-L-ornithine + L-Glutamate <=> N-Acetyl-L-glutamate + Ornithine in the cytosol. Ornithine transacetylase (EC 2.3.1.35), encoded by WP_046850010.1 or WP_046851666.1.

Stickland Reaction
- 2-Oxoglutarate + D-Alanine <=> D-Glutamate + Pyruvate in the cytosol. D-alanine transaminase (EC 2.6.1.21), encoded by WP_046850315.1.

Redox Metabolism
- Formaldehyde + H2O + Nicotinamide adenine dinucleotide => Formate + 2 H+ + Nicotinamide adenine dinucleotide - reduced in the cytosol. Aldehyde dehydrogenase  formaldehyde  NAD (EC 1.2.1.46), encoded by WP_046849923.1.

Sulfur metabolism
- Adenosine 5'-phosphosulfate + Reduced thioredoxin => AMP + 2 H+ + Sulfite + Oxidized thioredoxin in the cytosol. Adenosine 5'-phosphosulfate reductase; (EC 1.8.4.10), encoded by WP_046848815.1.
- 5 H+ + 3 Nicotinamide adenine dinucleotide phosphate - reduced + Sulfite => 3 H2O + Hydrogen sulfide + 3 Nicotinamide adenine dinucleotide phosphate in the cytosol. Sulfite reductase (NADPH2) (EC 1.8.1.2), encoded by (WP_046848711.1 and WP_046848712.1) or (WP_046848816.1 and WP_082110452.1).

Urea cycle/amino group metabolism
- L-Arginine + H2O => Ornithine + Urea in the cytosol. Arginase (EC 3.5.3.1), encoded by WP_046851134.1.

Alternate Carbon and Nitrogen source, Amines and Polyamines Metabolism
- Betaine aldehyde + H2O + Nicotinamide adenine dinucleotide phosphate => Glycine betaine + 2 H+ + Nicotinamide adenine dinucleotide phosphate - reduced in the cytosol. Betaine-aldehyde dehydrogenase (EC 1.2.1.8), no gene assigned.
- H2O + Choline sulfate => Choline + H+ + Sulfate in the cytosol. CHOLINE-SULFATASE-RXN (EC 3.1.6.6), no gene assigned.

Glycine, serine and threonine metabolism
- Glycine betaine + L-Homocysteine => L-Methionine + N,N-Dimethylglycine in the cytosol. Betaine-homocysteine S-methyltransferase (EC 2.1.1.5), no gene assigned.
- Flavin adenine dinucleotide oxidized + H2O + N,N-Dimethylglycine <=> Flavin adenine dinucleotide reduced + Formaldehyde + Sarcosine in the cytosol. DMGDH, no gene assigned.

Cellulose Metabolism
- Phosphate + Cellobiose <=> D-Glucose 1-phosphate + D-Glucose in the cytosol. Cellobiose phosphorylase (EC 2.4.1.20), encoded by WP_046851146.1.

Other Amino Acid Metabolism
- Choline + Nicotinamide adenine dinucleotide => Betaine aldehyde + H+ + Nicotinamide adenine dinucleotide - reduced in the cytosol. Choline dehydrogenase (EC 1.1.1.1), encoded by WP_082110476.1.
- D-Alanine + H2O + O2 => Hydrogen peroxide + Ammonium + Pyruvate in the cytosol. D amino acid oxidase (EC 1.4.3.3), encoded by WP_046850721.1.

Transport, ABC system
- ATP [cytosol] + H2O [cytosol] + Choline sulfate [periplasm] => ADP [cytosol] + H+ [cytosol] + Phosphate [cytosol] + Choline sulfate [cytosol]. Choline sulfate ABC transporter, no gene assigned.

cyanophycin metabolism
- 2 H2O + Cyanophycin (multi-Larginyl-poli [L--aspartic acid]) polimer (n+2) => L-Arginine + L-Aspartate + Cyanophycin (multi-Larginyl-poli [L--aspartic acid]) polimer (n) in the cytosol. Cyanophycinase, no gene assigned.
- L-Arginine + L-Aspartate + 2 ATP + Cyanophycin (multi-Larginyl-poli [L--aspartic acid]) polimer (n) => 2 ADP + 2 H+ + 2 Phosphate + Cyanophycin (multi-Larginyl-poli [L--aspartic acid]) polimer (n+2) in the cytosol. Cyanophycin sinthetase, encoded by WP_046850872.1.

Folate biosynthesis
- Dihydroneopterin => Glycolaldehyde + 2 Amino 4 hydroxy 6 hydroxymethyl 7 8 dihydropteridine in the cytosol. Dihydroneopterin aldolase, encoded by WP_046849915.1.
- 4-Aminobenzoate + 2 Amino 4 hydroxy 6 hydroxymethyl 7 8 dihydropteridine => Dihydropteroate + H2O in the cytosol. Dihydropteroate synthase, encoded by WP_046849515.1.

Riboflavin metabolism
- GTP + 3 H2O => Formate + 2 H+ + Diphosphate + 2 5 Diamino 6 hydroxy 4 5 phosphoribosylamino pyrimidine in the cytosol. GTP cyclohydrolase II, encoded by WP_046849884.1.
- H+ + H2O + 2 5 Diamino 6 hydroxy 4 5 phosphoribosylamino pyrimidine => 5-Amino-6-(5'-phosphoribosylamino)uracil + Ammonium in the cytosol. Diaminohydroxyphosphoribosylaminopyrimidine deaminase, encoded by WP_046851886.1.

Fructose and mannose metabolism
- D-Fructose 1-phosphate <=> Dihydroxyacetone phosphate + D-Glyceraldehyde in the cytosol. D Fructose 1 phosphate D glyceraldehyde 3 phosphate lyase (EC 4.1.2.13), encoded by WP_046849661.1 or WP_046850406.1.
- GTP + H+ + D-Mannose 1-phosphate => GDP-D-mannose + Diphosphate in the cytosol. Mannose 1 phosphate guanylyltransferase (EC 2.7.7.13), encoded by WP_046851612.1.

Central Metabolism
- Flavin adenine dinucleotide oxidized + Glycerol 3-phosphate => Dihydroxyacetone phosphate + Flavin adenine dinucleotide reduced in the cytosol. Glycerol-3-phosphate dehydrogenase (FAD) (EC 1.1.99.5), encoded by WP_046851219.1.
- Butanoyl-CoA <=> Isobutyryl-CoA in the cytosol. Isobutyryl-CoA mutase (EC 5.4.99.13), no gene assigned.

Glycolysis
- Flavin adenine dinucleotide oxidized [cytosol] + D-Gluconate [periplasm] <=> Flavin adenine dinucleotide reduced [cytosol] + 2-Dehydro-D-gluconate [periplasm]. GADktpp (EC 1.1.99.3), encoded by WP_046850340.1 and WP_082110528.1.

Putative Transporters
- D-Galactarate [extracellular space] + H+ [extracellular space] <=> D-Galactarate [cytosol] + H+ [cytosol]. D-galactarte transport via proton symport, reversible, no gene assigned.

Galactose metabolism
- H2O + Tryptophanyl-beta-D-glucuronide => D-Glucuronate + H+ + L-Tryptophan in the cytosol. Beta-glucuronidase (tryptophanyl), no gene assigned.
- L-Tryptophan + UDP-D-glucuronate <=> UDP + Tryptophanyl-beta-D-glucuronide in the cytosol. Glucuronosyltransferase (tryptophanyl), no gene assigned.

Calvin cycle/Pentose phosphate pathway
- (R)-S-Lactoylglutathione <=> Reduced glutathione + Methylglyoxal in the cytosol. Glyoxalase I; Ni-dependent (EC 4.4.1.5), encoded by WP_046850397.1.
- ATP + D-Ribulose 5-phosphate => ADP + H+ + D-Ribulose 1,5-bisphosphate in the cytosol. Phosphoribulokinase (EC 2.7.1.19), no gene assigned.

Glutathione metabolism
- 2 Reduced glutathione + Hydrogen peroxide => Oxidized glutathione + 2 H2O in the cytosol. Glutathione peridoxase (EC 1.11.1.9), encoded by WP_046849030.1 or WP_052752303.1.
- Reduced glutathione + H2O => Cys-Gly + L-Glutamate in the cytosol. Glutathione hydralase (periplasmic) (EC 3.4.19, 3.4.19.13), no gene assigned.

Butanoate metabolism
- CO2 + H2O <=> H+ + Bicarbonate in the cytosol. HCO3 equilibration reaction (EC 4.2.1.1), encoded by WP_046850725.1 (can also be spontaneous).

Channel-type facilitator
- Potassium [cytosol] + H+ [extracellular space] => H+ [cytosol] + Potassium [extracellular space]. Potassium transport out via proton antiport, encoded by WP_046848831.1.

Starch and sucrose metabolism
- H2O + Maltose => 2 D-Glucose in the cytosol. Alpha glucosidase (EC 3.2.1.20), encoded by WP_082110466.1.
- Maltose + Phosphate => D-Glucose + Beta D Glucose 1 phosphate in the cytosol. Maltose phosphorylase (EC 2.4.1.8), encoded by WP_046851650.1.

Nucleotide Metabolism
- H+ + H2O + 5-Methylcytosine <=> Ammonium + Thymine in the cytosol. 5-Methylcytosine aminohydrolase (EC 3.5.4.1), encoded by WP_082110480.1.

Inositol phosphate metabolism
- D-Glucose 6-phosphate => 1D-myo-Inositol 1-phosphate in the cytosol. Myo Inositol 1 phosphate synthase (EC 5.5.1.4), no gene assigned.

NAD Metabolism
- ATP + Deamino-NAD+ + L-Glutamine + H2O => AMP + L-Glutamate + H+ + Nicotinamide adenine dinucleotide + Diphosphate in the cytosol. Nicotinate-mononucleotide adenylyltransferase (EC 6.3.5.1), encoded by WP_046851672.1.
- H2O + NMN => Phosphate + N Ribosylnicotinamide C11H15N2O5 in the cytosol. Nicotinamide ribonucleotide phosphohydrolase (EC 3.1.3.5), no gene assigned.

Nicotinate and nicotinamide metabolism
- H+ + Nicotinate + 5-Phospho-alpha-D-ribose 1-diphosphate => Nicotinate D-ribonucleotide + Diphosphate in the cytosol. NAPRTase (EC 2.4.2.11), encoded by WP_046851949.1.

Other
- H+ + Ammonia <=> Ammonium in the cytosol. Ammomnium proton dissociation, spontaneous (no gene).

Biomass and maintenance functions
- ATP + H2O => ADP + H+ + Phosphate in the cytosol. Nucleoside-triphosphatase (ATP) (EC 3.6.4.9), encoded by WP_046849906.1 or WP_046850795.1 or WP_046851390.1.
- ATP + H2O => ADP + H+ + Phosphate in the cytosol. ATP maintenance requirement (EC 3.6.1.15, 3.6.1.3, 3.6.1.5), spontaneous (no gene).

Nitrite metabolism
- Nitrate + Reduced thioredoxin => H2O + Nitrite + Oxidized thioredoxin in the cytosol. NTRARz, encoded by WP_046848932.1.

Gluconeogenesis
- H+ + Pyruvate + Lipoamide => CO2 + S-Acetyldihydrolipoamide in the cytosol. Pyruvate dehydrogenase (lipoamide) (EC 1.2.4.1), encoded by WP_046850853.1.
- Coenzyme A + S-Acetyldihydrolipoamide <=> Acetyl-CoA + Dihydrolipoamide in the cytosol. Pyruvate dehydrogenase (dihydrolipoamide) reversible (EC 2.3.1.12), encoded by WP_046850852.1.

Respiration
- ATP + Diphosphate => ADP + Inorganic triphosphate in the cytosol. Polyphosphate kinase, encoded by WP_046850001.1 or WP_046851744.1.
- ATP + Phosphate => ADP + Diphosphate in the cytosol. Polyphosphate kinase, encoded by WP_046850001.1.

Carbon fixation
- O2 + D-Ribulose 1,5-bisphosphate => 2-Phosphoglycolate + 3-Phospho-D-glycerate + 2 H+ in the cytosol. Ribulose-bisphosphate carboxylase (EC 4.1.1.39), encoded by WP_046850588.1 and WP_046850589.1.

Nucleotides
- ATP + H+ + Sulfate => Adenosine 5'-phosphosulfate + Diphosphate in the cytosol. Sulfate adenylyltransferase (EC 2.7.7.4), encoded by WP_046848813.1 and WP_046848814.1.

Glycogen and sucrose metabolism
- D-Fructose 6-phosphate + UDPglucose => H+ + Sucrose 6-phosphate + UDP in the cytosol. Sucrose phosphate synthase (EC 2.4.1.14), encoded by WP_046851407.1.

Phosphate and sulfur
- 4 H+ + 3 Nicotinamide adenine dinucleotide phosphate - reduced + Sulfite => 3 H2O + Hydrogen sulfide + 3 Nicotinamide adenine dinucleotide phosphate in the cytosol. Sulfite reductase  NADPH2 (EC 1.8.1.2), encoded by WP_046848711.1 or WP_046848712.1.

Cofactor and Prosthetic Group Metabolism
- Hydrogen peroxide + Reduced thioredoxin => 2 H2O + Oxidized thioredoxin in the cytosol. Hydrogen peroxide reductase (thioredoxin) (EC 1.11.1.16), encoded by WP_052752303.1 or (WP_046850251.1 and WP_046850309.1) or (WP_046850309.1 and WP_046851125.1).

Thiamine metabolism
- H2O + Thiamin => 4-Amino-5-hydroxymethyl-2-methylpyrimidine + 4-Methyl-5-(2-hydroxyethyl)-thiazole + H+ in the cytosol. Thiaminase (EC 3.5.99.2), no gene assigned.

Tryptophan metabolism
- 2-Oxoglutarate + L-Tryptophan <=> L-Glutamate + Indolepyruvate in the cytosol. Tryptophan transaminase (EC 2.6.1.27), encoded by WP_046849754.1.

Aminosugar metabolism
- H2O + UDP-N-acetyl-D-glucosamine => N-Acetyl-D-mannosamine + H+ + UDP in the cytosol. UDP-N-acetyl-D-glucosamine 2-epimerase (Hydrolysis) (EC 5.1.3.7), encoded by WP_046848895.1.